Pathway: Carbon fixation in photosynthetic organisms - Polaribacter huanghezhanensis
KEGG pathway phg00710
Organism: Polaribacter huanghezhanensis (Prokaryotes > Bacteria > Bacteroidota > Polaribacter)
Derived from the reference map by orthology, which does not show that the pathway is active here.
Class: Metabolism > Energy metabolism

[Reductive pentose phosphate cycle (Calvin cycle) (module M00165, partly present)]
1) CO2 + D-Ribulose 1,5-bisphosphate => 3-Phospho-D-glycerate. Reaction R00024. No gene is listed for this step.
2) 3-Phospho-D-glycerate => 3-Phospho-D-glyceroyl phosphate. ATP + 3-Phospho-D-glycerate <=> ADP + 3-Phospho-D-glyceroyl phosphate (R01512, EC 2.7.2.3). Catalysed by phosphoglycerate kinase: pgk_tpi_1 (KCTC32516_00860).
3) 3-Phospho-D-glyceroyl phosphate => D-Glyceraldehyde 3-phosphate. D-Glyceraldehyde 3-phosphate + Orthophosphate + NAD+ <=> 3-Phospho-D-glyceroyl phosphate + NADH + H+ (R01061, EC 1.2.1.12). Catalysed by glyceraldehyde 3-phosphate dehydrogenase (phosphorylating): gap2 (KCTC32516_02429), gapA (KCTC32516_00059).
4) D-Glyceraldehyde 3-phosphate <=> Glycerone phosphate (R01015, EC 5.3.1.1). Catalysed by triosephosphate isomerase (TIM): pgk_tpi_2 (KCTC32516_01405).
5) D-Glyceraldehyde 3-phosphate + Glycerone phosphate => D-Fructose 1,6-bisphosphate. D-Fructose 1,6-bisphosphate <=> Glycerone phosphate + D-Glyceraldehyde 3-phosphate (R01068, EC 4.1.2.13). Catalysed by fructose-bisphosphate aldolase, class II: fbaA (KCTC32516_00351).
6) D-Fructose 1,6-bisphosphate => D-Fructose 6-phosphate. D-Fructose 1,6-bisphosphate + H2O <=> D-Fructose 6-phosphate + Orthophosphate (R00762, EC 3.1.3.11). Catalysed by fructose-1,6-bisphosphatase I: fbp (KCTC32516_00696).
7) D-Fructose 6-phosphate + D-Glyceraldehyde 3-phosphate <=> D-Erythrose 4-phosphate + D-Xylulose 5-phosphate (R01067, EC 2.2.1.1). Catalysed by transketolase: tkt (KCTC32516_01975), dxs_2 (KCTC32516_02092).
8) D-Erythrose 4-phosphate + Glycerone phosphate => Sedoheptulose 1,7-bisphosphate. Sedoheptulose 1,7-bisphosphate <=> Glycerone phosphate + D-Erythrose 4-phosphate (R01829, EC 4.1.2.13). Catalysed by fructose-bisphosphate aldolase, class II: fbaA.
9) From the product of step 7: D-Erythrose 4-phosphate + D-Fructose 6-phosphate => Sedoheptulose 7-phosphate + D-Glyceraldehyde 3-phosphate. Sedoheptulose 7-phosphate + D-Glyceraldehyde 3-phosphate <=> D-Erythrose 4-phosphate + D-Fructose 6-phosphate (R08575, EC 2.2.1.2). Catalysed by transaldolase: tal (KCTC32516_02368).
10) From the product of step 8: Sedoheptulose 1,7-bisphosphate => Sedoheptulose 7-phosphate. Reaction R01845. No gene is listed for this step.
11) Sedoheptulose 7-phosphate + D-Glyceraldehyde 3-phosphate <=> D-Ribose 5-phosphate + D-Xylulose 5-phosphate (R01641, EC 2.2.1.1). Catalysed by transketolase: tkt, dxs_2.
12) D-Ribose 5-phosphate <=> D-Ribulose 5-phosphate (R01056, EC 5.3.1.6). Catalysed by ribose 5-phosphate isomerase B: rpiB (KCTC32516_00840).
13) From the product of step 11: D-Xylulose 5-phosphate => D-Ribulose 5-phosphate. D-Ribulose 5-phosphate <=> D-Xylulose 5-phosphate (R01529, EC 5.1.3.1). Catalysed by ribulose-phosphate 3-epimerase: rpe (KCTC32516_01206).
14) D-Ribulose 5-phosphate => D-Ribulose 1,5-bisphosphate. Reaction R01523. No gene is listed for this step.

[Further reactions]
- Oxaloacetate => (S)-Malate. (S)-Malate + NAD+ <=> Oxaloacetate + NADH + H+ (R00342, EC 1.1.1.37). Catalysed by malate dehydrogenase: mdh (KCTC32516_00293).
- Oxaloacetate => Phosphoenolpyruvate. ATP + Oxaloacetate <=> ADP + Phosphoenolpyruvate + CO2 (R00341, EC 4.1.1.49). Catalysed by phosphoenolpyruvate carboxykinase (ATP): pckA (KCTC32516_01261).
- (S)-Malate <=> Pyruvate + CO2. (S)-Malate + NADP+ <=> Pyruvate + CO2 + NADPH + H+ (R00216, EC 1.1.1.40). Catalysed by malate dehydrogenase (oxaloacetate-decarboxylating)(NADP+): maeB_1 (KCTC32516_00983), maeB_2 (KCTC32516_00984).
